Bacterial secretion system - Paracoccus aestuarii
KEGG pathway paex03070
Organism: Paracoccus aestuarii (Prokaryotes > Bacteria > Alphaproteobacteria > Paracoccus)
Genes are placed on KEGG's reference pathway by orthology. The organism may not use every step.
Class: Environmental Information Processing > Membrane transport

Genes:
  JHW48_04330: TolC family outer membrane protein [K12340]
  secD (JHW48_05350): protein translocase subunit SecD [K03072]
  secF (JHW48_05355): protein translocase subunit SecF [K03074]
  secE (JHW48_12910): preprotein translocase subunit SecE [K03073]
  secG (JHW48_05245): preprotein translocase subunit SecG [K03075]
  secY (JHW48_03590): preprotein translocase subunit SecY [K03076]
  yajC (JHW48_05345): preprotein translocase subunit YajC [K03210]
  yidC (JHW48_03690): membrane protein insertase YidC [K03217]
  secB (JHW48_00520): protein-export chaperone SecB [K03071]
  ffh (JHW48_12300): signal recognition particle protein [K03106; EC 3.6.5.4]
  tatB (JHW48_07725): twin-arginine translocase subunit TatB [K03117]
  tatC (JHW48_07730): twin-arginine translocase subunit TatC [K03118]
  JHW48_18190: TrbC/VirB2 family protein [K03197]
  JHW48_18185: VirB3 family type IV secretion system protein [K03198]
  JHW48_18165: conjugal transfer protein TraF [K03200]
  JHW48_18155: TrbG/VirB9 family P-type conjugative transfer protein [K03204]
  JHW48_18140: type IV secretion system protein [K03201]
  JHW48_18160: type IV secretion system protein [K03203]
  JHW48_18150: TrbI/VirB10 family protein [K03195]
  JHW48_18180: type IV secretion system protein B4 [K03199; EC 7.4.2.8]
  tadA (JHW48_18145): Flp pilus assembly complex ATPase component TadA [K03196; EC 7.4.2.8]
  JHW48_18135: type IV secretory system conjugative DNA transfer family protein [K03205; EC 7.4.2.8]
